Biotin metabolism - Microbacterium neungamense
KEGG pathway mnf00780
Organism: Microbacterium neungamense (Prokaryotes > Bacteria > Actinomycetota > Microbacterium)
Derived from the reference map by orthology, which does not show that the pathway is active here.
Class: Metabolism > Metabolism of cofactors and vitamins

Biotin (vitamin H or vitamin B7) is the essential cofactor of biotin-dependent carboxylases, such as pyruvate carboxylase and acetyl-CoA carboxylase. Mammals cannot synthesize biotin, while in bacteria, fungi, and plants it is synthesized from pimelate thioester through different pathways. In E. coli and many organisms, pimelate thioester is derived from malonyl-ACP. The pathway starts with the methylation to malonyl-ACP methyl ester, followed by the fatty acid chain elongation cycle to form pimeloyl-ACP methyl ester, which is then demethylated to form pimeloyl-ACP. Pimeloyl-ACP is converted to biotin through the final four steps in the biotin bicyclic ring assembly, which are conserved among biotin-producing organisms. In B. subtilis, biotin is derived from pimeloyl-ACP formed by oxidative cleavage of long-chain acyl-ACPs. Some bacteria synthesize biotin from pimeloyl-CoA derived from pimelate. Biotin is covalently attached to biotin-dependent carboxylase by biotin protein ligase, also known as holocarboxylase synthase in mammals, to form an active holocarboxylase. After degradation of the biotinylated carboxylase into biocytin, it is further degraded by biotinidase to release free biotin, which is recycled in holocarboxylase synthesis. Biotin is catabolized by beta-oxidation of the valeric acid side chain or oxidation of sulfur in the heterocyclic ring.

Reactions
Malonyl-[acp] methyl ester => 3-Ketoglutaryl-[acp] methyl ester. Malonyl-[acp] methyl ester + Malonyl-[acyl-carrier protein] <=> 3-Ketoglutaryl-[acp] methyl ester + CO2 + Acyl-carrier protein (R10115, EC 2.3.1.179). Catalysed by 3-oxoacyl-[acyl-carrier-protein] synthase II: JSY13_05985.
3-Ketoglutaryl-[acp] methyl ester => 3-Hydroxyglutaryl-[acp] methyl ester. 3-Ketoglutaryl-[acp] methyl ester + NADPH + H+ <=> 3-Hydroxyglutaryl-[acp] methyl ester + NADP+ (R10116, EC 1.1.1.100). Catalysed by 3-oxoacyl-[acyl-carrier protein] reductase: fabG (JSY13_06985).
Glutaryl-[acp] methyl ester => 3-Ketopimeloyl-[acp] methyl ester. Glutaryl-[acp] methyl ester + Malonyl-[acyl-carrier protein] <=> 3-Ketopimeloyl-[acp] methyl ester + CO2 + Acyl-carrier protein (R10119, EC 2.3.1.179). Catalysed by 3-oxoacyl-[acyl-carrier-protein] synthase II: JSY13_05985.
3-Ketopimeloyl-[acp] methyl ester => 3-Hydroxypimeloyl-[acp] methyl ester. 3-Ketopimeloyl-[acp] methyl ester + NADPH + H+ <=> 3-Hydroxypimeloyl-[acp] methyl ester + NADP+ (R10120, EC 1.1.1.100). Catalysed by 3-oxoacyl-[acyl-carrier protein] reductase: fabG.
Biotin => Biotinyl-5'-AMP. ATP + Biotin <=> Diphosphate + Biotinyl-5'-AMP (R01074, EC 6.3.4.15). Catalysed by BirA family transcriptional regulator, biotin operon repressor / biotin---[acetyl-CoA-carboxylase] ligase: JSY13_03810.
Biotinyl-5'-AMP => Holo-[carboxylase]. Biotinyl-5'-AMP + Apo-[carboxylase] <=> AMP + Holo-[carboxylase] (R05145, EC 6.3.4.15). Catalysed by BirA family transcriptional regulator, biotin operon repressor / biotin---[acetyl-CoA-carboxylase] ligase: JSY13_03810.

Compounds on the reference map, across all species
L-Lysine; Urea; Biotin; 7,8-Diaminononanoate; Pimeloyl-CoA; 8-Amino-7-oxononanoate; Malonyl-[acyl-carrier protein]; Biotinyl-CoA; Dethiobiotin; Pimelate; Biocytin; Biotinyl-5'-AMP; Holo-[carboxylase]; Malonyl-[acp] methyl ester; Pimeloyl-[acyl-carrier protein]; Pimeloyl-[acyl-carrier protein] methyl ester; 3-Ketoglutaryl-[acp] methyl ester; 3-Hydroxyglutaryl-[acp] methyl ester; Enoylglutaryl-[acp] methyl ester; Glutaryl-[acp] methyl ester; 3-Ketopimeloyl-[acp] methyl ester; 3-Hydroxypimeloyl-[acp] methyl ester; Enoylpimeloyl-[acp] methyl ester; Bisnorbiotin; Tetranorbiotin; Biotin sulfoxide; Biotin sulfone; Long-chain acyl-[acyl-carrier protein]; 8-Amino-7-(carboxyamino)nonanoate

Related pathways
Fatty acid biosynthesis; Lysine degradation
